Organism: Lepidopterella palustris CBS 459.81. Proteins placed by automatic annotation (unreviewed entries).

Sub-pathway: IMP from 5-formamido-1-(5-phospho-D-ribosyl)imidazole-4-carboxamide
Step 1 of 1: IMP cyclohydrolase (EC 3.5.4.10); phosphoribosylaminoimidazolecarboxamide formyltransferase (EC 2.1.2.3). Genes: K432DRAFT_377785 (A0A8E2JK12)
  IMP + H2O = 5-formamido-1-(5-phospho-D-ribosyl)imidazole-4-carboxamide [RHEA:18445]
  (6R)-10-formyltetrahydrofolate + 5-amino-1-(5-phospho-beta-D-ribosyl)imidazole-4-carboxamide = 5-formamido-1-(5-phospho-D-ribosyl)imidazole-4-carboxamide + (6S)-5,6,7,8-tetrahydrofolate [RHEA:22192]

Sub-pathway: N(2)-formyl-N(1)-(5-phospho-D-ribosyl)glycinamide from N(1)-(5-phospho-D-ribosyl)glycinamide (10-formyl THF route)
Step 1 of 1: phosphoribosylglycinamide formyltransferase 1 (EC 2.1.2.2). Genes: K432DRAFT_378892 (A0A8E2EHL9)
  N(1)-(5-phospho-beta-D-ribosyl)glycinamide + (6R)-10-formyltetrahydrofolate = N(2)-formyl-N(1)-(5-phospho-beta-D-ribosyl)glycinamide + (6S)-5,6,7,8-tetrahydrofolate + H(+) [RHEA:15053]

Sub-pathway: 5-amino-1-(5-phospho-D-ribosyl)imidazole from N(2)-formyl-N(1)-(5-phospho-D-ribosyl)glycinamide
Step 1 of 2: phosphoribosylformylglycinamidine synthase (EC 6.3.5.3). Genes: K432DRAFT_382803 (A0A8E2EA08)
  N(2)-formyl-N(1)-(5-phospho-beta-D-ribosyl)glycinamide + L-glutamine + ATP + H2O = 2-formamido-N(1)-(5-O-phospho-beta-D-ribosyl)acetamidine + L-glutamate + ADP + phosphate + H(+) [RHEA:17129]
Step 2 of 2: phosphoribosylformylglycinamidine cyclo-ligase (EC 6.3.3.1). Genes: K432DRAFT_292353 (A0A8E2EFI1)
  2-formamido-N(1)-(5-O-phospho-beta-D-ribosyl)acetamidine + ATP = 5-amino-1-(5-phospho-beta-D-ribosyl)imidazole + ADP + phosphate + H(+) [RHEA:23032]

Sub-pathway: 5-amino-1-(5-phospho-D-ribosyl)imidazole-4-carboxylate from 5-amino-1-(5-phospho-D-ribosyl)imidazole (carboxylase route)
Step 1 of 1: phosphoribosylaminoimidazole carboxylase (EC 4.1.1.21). Genes: K432DRAFT_384067 (A0A8E2E6N8)
  5-amino-1-(5-phospho-D-ribosyl)imidazole-4-carboxylate + H(+) = 5-amino-1-(5-phospho-beta-D-ribosyl)imidazole + CO2 [RHEA:10792]

Sub-pathway: 5-amino-1-(5-phospho-D-ribosyl)imidazole-4-carboxamide from 5-amino-1-(5-phospho-D-ribosyl)imidazole-4-carboxylate
Step 2 of 2: adenylosuccinate lyase (EC 4.3.2.2). Genes: K432DRAFT_380967 (A0A8E2JGI4)
  (2S)-2-[5-amino-1-(5-phospho-beta-D-ribosyl)imidazole-4-carboxamido]succinate = 5-amino-1-(5-phospho-beta-D-ribosyl)imidazole-4-carboxamide + fumarate [RHEA:23920]
  N(6)-(1,2-dicarboxyethyl)-AMP = fumarate + AMP [RHEA:16853]

Not placed at a step:
Member: homoserine kinase (EC 2.7.1.39). Genes: K432DRAFT_289960 (A0A8E2EI10)
  L-homoserine + ATP = O-phospho-L-homoserine + ADP + H(+) [RHEA:13985]
Other members. Genes: K432DRAFT_323630 (A0A8E2EFB1), K432DRAFT_318366 (A0A8E2EKE6)

Pathway: IMP biosynthesis via de novo pathway (purine metabolism) in Lepidopterella palustris CBS 459.81.
